A KEGG organism pathway
Organism: Campylobacter hyointestinalis (Prokaryotes > Bacteria > Campylobacterota > Campylobacter)
Derived from the reference map by orthology, which does not show that the pathway is active here.

Interactions and regulation (reference wiring, genes placed by orthology):
- cmeA binds cmeB.
- lpxA activates KDO2-lipid A.

Genes:
- lpxA (CHH_1493): UDP-N-acetylglucosamine acyltransferase [K00677; EC 2.3.1.129]
- amiA (CHH_0562): N-acetylmuramoyl-L-alanine amidase [K01448; EC 3.5.1.28]
- cmeA (CHH_0125): multidrug efflux system CmeABC, periplasmic fusion protein CmeA [K03585]
- eptC (CHH_1704): phosphoethanolamine transferase [K03760; EC 2.7.8.43]
- CHH_0115: putative PDZ domain protein [K04771; EC 3.4.21.107]
- htrA (CHH_0695): periplasmic heat shock serine protease HtrA, Do family [K04771; EC 3.4.21.107]
- cmeB (CHH_0124): multidrug efflux system CmeABC, inner membrane drug transporter CmeB [K18138]

The pathway described above: Cationic antimicrobial peptide (CAMP) resistance - Campylobacter hyointestinalis
KEGG pathway chyo01503
Class: Human Diseases > Drug resistance: antimicrobial
